Phosphatidylethanolamine biosynthesis in Pararhizobium mangrovi

Class: Phospholipid metabolism. Proteins placed by automatic annotation (unreviewed entries).

Sub-pathway: phosphatidylethanolamine from CDP-diacylglycerol
Step 2 of 2: phosphatidylserine decarboxylase (EC 4.1.1.65). Genes: psd (FJU11_02215, A0A506UFV7)
  a 1,2-diacyl-sn-glycero-3-phospho-L-serine + H(+) = a 1,2-diacyl-sn-glycero-3-phosphoethanolamine + CO2 [RHEA:20828]
